L-methionine biosynthesis via de novo pathway in Streptococcus oralis subsp. dentisani

Class: Amino-acid biosynthesis. Proteins placed by automatic annotation (unreviewed entries).

Sub-pathway: L-homoserine from L-aspartate
Step 1 of 3: aspartate kinase (EC 2.7.2.4). Genes: CYK16_01360 (A0A2I1UGA2)
  L-aspartate + ATP = 4-phospho-L-aspartate + ADP [RHEA:23776]
Step 2 of 3: aspartate-semialdehyde dehydrogenase (EC 1.2.1.11). Genes: asd (CYK16_04810, A0A2I1UF50)
  L-aspartate 4-semialdehyde + phosphate + NADP(+) = 4-phospho-L-aspartate + NADPH + H(+) [RHEA:24284]
Step 3 of 3: homoserine dehydrogenase (EC 1.1.1.3). Genes: CYK16_07820 (A0A2I1UCL9)
  L-homoserine + NADP(+) = L-aspartate 4-semialdehyde + NADPH + H(+) [RHEA:15761]

Sub-pathway: L-methionine from L-homocysteine (MetE route)
Step 1 of 1: 5-methyltetrahydropteroyltriglutamate--homocysteine S-methyltransferase (EC 2.1.1.14). Genes: metE (CYK16_00945, A0A2I1UFW2)
  5-methyltetrahydropteroyltri-L-glutamate + L-homocysteine = tetrahydropteroyltri-L-glutamate + L-methionine [RHEA:21196]

Sub-pathway: O-acetyl-L-homoserine from L-homoserine
Step 1 of 1: homoserine O-acetyltransferase (EC 2.3.1.31). Genes: metAA (CYK16_00770, A0A2I1UFS6)
  L-homoserine + acetyl-CoA = O-acetyl-L-homoserine + CoA [RHEA:13701]
